MapMan bin: Protein homeostasis > protein quality control > mitochondrial Hsp70 chaperone system
Species: Spirodela polyrhiza
Database: MapMan bin assignment (MapMan store resource 545)
Identifier: 19.1.3
Parent bin: Protein homeostasis > protein quality control
Child terms with annotated genes: Protein homeostasis > protein quality control > mitochondrial Hsp70 chaperone system > chaperone (mtHsc70) (2); Protein homeostasis > protein quality control > mitochondrial Hsp70 chaperone system > co-chaperone (Hsp40) (1); Protein homeostasis > protein quality control > mitochondrial Hsp70 chaperone system > nucleotide exchange factor (MGE) (2)

Protein homeostasis > protein quality control > mitochondrial Hsp70 chaperone system > chaperone (mtHsc70) (2):
- spipo0g0096600
- spipo5g0014500

Protein homeostasis > protein quality control > mitochondrial Hsp70 chaperone system > co-chaperone (Hsp40) (1):
- spipo4g0114500

Protein homeostasis > protein quality control > mitochondrial Hsp70 chaperone system > nucleotide exchange factor (MGE) (2):
- spipo6g0045900
- spipo10g0028300
